A KEGG organism pathway
Organism: Proteus vulgaris (Prokaryotes > Bacteria > Enterobacteria > Proteus)
Derived from the reference map by orthology, which does not show that the pathway is active here.

Reactions
Chloroacetaldehyde => Chloroacetic acid. Chloroacetaldehyde + NAD+ + H2O <=> Chloroacetic acid + NADH + H+ (R05286, EC 1.2.1.3). Catalysed by aldehyde dehydrogenase (NAD+): CRN77_08560.
trans-3-Chloro-2-propene-1-ol => trans-3-Chloroallyl aldehyde. trans-3-Chloro-2-propene-1-ol + NAD+ <=> trans-3-Chloroallyl aldehyde + NADH + H+ (R05233, EC 1.1.1.1). Catalysed by S-(hydroxymethyl)glutathione dehydrogenase / alcohol dehydrogenase: CRN77_17265; acetaldehyde dehydrogenase / alcohol dehydrogenase: CRN77_11640; alcohol dehydrogenase: CRN77_16550.
trans-3-Chloroallyl aldehyde => trans-3-Chloroacrylic acid. trans-3-Chloroallyl aldehyde + H2O <=> trans-3-Chloroacrylic acid + 2 H+ (R05237, EC 1.2.1.3). Catalysed by aldehyde dehydrogenase (NAD+): CRN77_08560.
cis-3-Chloro-2-propene-1-ol => cis-3-Chloroallyl aldehyde. cis-3-Chloro-2-propene-1-ol + NAD+ <=> cis-3-Chloroallyl aldehyde + NADH + H+ (R05234, EC 1.1.1.1). Catalysed by S-(hydroxymethyl)glutathione dehydrogenase / alcohol dehydrogenase: CRN77_17265; acetaldehyde dehydrogenase / alcohol dehydrogenase: CRN77_11640; alcohol dehydrogenase: CRN77_16550.
cis-3-Chloroallyl aldehyde => cis-3-Chloroacrylic acid. cis-3-Chloroallyl aldehyde + H2O <=> cis-3-Chloroacrylic acid + 2 H+ (R05238, EC 1.2.1.3). Catalysed by aldehyde dehydrogenase (NAD+): CRN77_08560.

Name of this pathway: Chloroalkane and chloroalkene degradation - Proteus vulgaris
KEGG pathway pvg00625
Class: Metabolism > Xenobiotics biodegradation and metabolism
